# Cell cycle organisation > mitosis and meiosis > meiotic recombination > meiotic crossover > class II interference-insensitive crossover pathway > MUS81-dependent pathway

Organism: Spirodela polyrhiza
Source: MapMan bin assignment (PLAZA 5.0)

Cell cycle organisation > mitosis and meiosis > meiotic recombination > meiotic crossover > class II interference-insensitive crossover pathway > MUS81-dependent pathway > MUS81-EME1 Holliday junction cleavage heterodimer (2):
Spipo6G0006300, Spipo25G0010700

Identifier: 13.3.5.5.2.1
Parent bin: Cell cycle organisation > mitosis and meiosis > meiotic recombination > meiotic crossover > class II interference-insensitive crossover pathway
Child terms with annotated genes: Cell cycle organisation > mitosis and meiosis > meiotic recombination > meiotic crossover > class II interference-insensitive crossover pathway > MUS81-dependent pathway > MUS81-EME1 Holliday junction cleavage heterodimer (2)
